Organism: Aplosporella prunicola CBS 121167. Proteins placed by automatic annotation (unreviewed entries).

Sub-pathway: myo-inositol from D-glucose 6-phosphate
Step 1 of 2: inositol-3-phosphate synthase (EC 5.5.1.4). Genes: K452DRAFT_321751 (A0A6A6B2R6)
  D-glucose 6-phosphate = 1D-myo-inositol 3-phosphate [RHEA:10716]
Step 2 of 2: inositol-phosphate phosphatase (EC 3.1.3.25). Genes: K452DRAFT_354173 (A0A6A6AVG7), K452DRAFT_260128 (A0A6A6AXU8), K452DRAFT_282417 (A0A6A6BUA7)
  a myo-inositol phosphate + H2O = myo-inositol + phosphate [RHEA:24056]

Pathway: myo-inositol biosynthesis (polyol metabolism) in Aplosporella prunicola CBS 121167.
